One subsystem of EMBL GEMs Paenibacillus herberti R33, a genome-scale metabolic model of Paenibacillus herberti R33: 3 reactions and 2 genes.
The model file names no subsystems; reactions are grouped by the subsystem or pathway that their identifiers have in BiGG, VMH, KEGG or MetaCyc, so a group may be only a fragment of its pathway.

reaction | equation | compartment | EC | gene rule | PMID
B-ketoacyl synthetase (octadecanoate) | Acetyl-CoA + 23 H+ + 8 Malonyl-CoA + 16 NADPH => 8 CO2 + 9 CoA + 7 H2O + 16 NADP+ + Octadecanoate (n-C18:0) | cytosol | 2.3.1.41 | WP_089523041.1 and WP_089523044.1 | -
B-ketoacyl synthetase (n-C18:1) | Acetyl-CoA + 22 H+ + 8 Malonyl-CoA + 15 NADPH => 8 CO2 + 9 CoA + 7 H2O + 15 NADP+ + Octadecenoate (n-C18:1) | cytosol | - | WP_089523041.1 and WP_089523044.1 | -
B-ketoacyl synthetase (n-C16:1) | Acetyl-CoA + 19 H+ + 7 Malonyl-CoA + 13 NADPH => 7 CO2 + 8 CoA + 6 H2O + Hexadecenoate (n-C16:1) + 13 NADP+ | cytosol | - | WP_089523041.1 and WP_089523044.1 | -

Subsystem: Fatty acid synthesis